Organism: Persicitalea jodogahamensis. Proteins placed by automatic annotation (unreviewed entries).

Member: dTDP-4-dehydrorhamnose 3,5-epimerase (EC 5.1.3.13). Genes: rmlC (GCM10007390_35650, A0A8J3D5L4)
  dTDP-4-dehydro-6-deoxy-alpha-D-glucose = dTDP-4-dehydro-beta-L-rhamnose [RHEA:16969]
Member: dTDP-4-dehydrorhamnose reductase (EC 1.1.1.133). Genes: GCM10007390_08190 (A0A8J3D0F1)
  dTDP-beta-L-rhamnose + NADP(+) = dTDP-4-dehydro-beta-L-rhamnose + NADPH + H(+) [RHEA:21796]

Pathway: dTDP-L-rhamnose biosynthesis (carbohydrate biosynthesis) in Persicitalea jodogahamensis.
